Organism: Sequoiadendron giganteum
Source: MapMan bin assignment (PLAZA 5.0)

Genes assigned to this bin (4):
SEGI_13617, SEGI_38987, SEGI_16641, SEGI_19270

MapMan bin: RNA biosynthesis > transcriptional regulation > phosphatase-type transcription factor (DBP)
Identifier: 15.5.36
Parent bin: RNA biosynthesis > transcriptional regulation
